UMP biosynthesis via de novo pathway in Amycolatopsis thailandensis

Class: Pyrimidine metabolism. Proteins placed by automatic annotation (unreviewed entries).

Sub-pathway: (S)-dihydroorotate from bicarbonate
Step 1 of 3: carbamoyl-phosphate synthase (glutamine-hydrolyzing) (EC 6.3.5.5); glutaminase (EC 3.5.1.2). Genes: carA (CFP71_12030, A0A229SDG8)
  hydrogencarbonate + L-glutamine + 2 ATP + H2O = carbamoyl phosphate + L-glutamate + 2 ADP + phosphate + 2 H(+) [RHEA:18633]
  L-glutamine + H2O = L-glutamate + NH4(+) [RHEA:15889]
Step 1 of 3: carbamoyl-phosphate synthase (glutamine-hydrolyzing) (EC 6.3.5.5); carbamoyl-phosphate synthase (ammonia) (EC 6.3.4.16). Genes: carB (CFP71_12025, A0A229SCK8)
  hydrogencarbonate + L-glutamine + 2 ATP + H2O = carbamoyl phosphate + L-glutamate + 2 ADP + phosphate + 2 H(+) [RHEA:18633]
  hydrogencarbonate + NH4(+) + 2 ATP = carbamoyl phosphate + 2 ADP + phosphate + 2 H(+) [RHEA:18029]
Step 2 of 3: aspartate carbamoyltransferase (EC 2.1.3.2). Genes: pyrB (CFP71_12045, A0A229SCM1)
  carbamoyl phosphate + L-aspartate = N-carbamoyl-L-aspartate + phosphate + H(+) [RHEA:20013]
Step 3 of 3: dihydroorotase (EC 3.5.2.3). Genes: pyrC (CFP71_12040, A0A229SCM5)
  (S)-dihydroorotate + H2O = N-carbamoyl-L-aspartate + H(+) [RHEA:24296]

Sub-pathway: orotate from (S)-dihydroorotate (quinone route)
Step 1 of 1: dihydroorotate dehydrogenase (quinone) (EC 1.3.5.2). Genes: pyrD (CFP71_22540, A0A229S2R4)
  (S)-dihydroorotate + a quinone = orotate + a quinol [RHEA:30187]

Sub-pathway: UMP from orotate
Step 1 of 2: orotate phosphoribosyltransferase (EC 2.4.2.10). Genes: pyrE (CFP71_04145, A0A229SH37)
  orotidine 5'-phosphate + diphosphate = orotate + 5-phospho-alpha-D-ribose 1-diphosphate [RHEA:10380]
Step 2 of 2: orotidine-5'-phosphate decarboxylase (EC 4.1.1.23). Genes: pyrF (CFP71_12020, A0A229SCN4)
  orotidine 5'-phosphate + H(+) = UMP + CO2 [RHEA:11596]
